L-valine degradation in Chromobacterium violaceum

Class: Amino-acid degradation. Proteins placed by automatic annotation (unreviewed entries).

Member: 3-hydroxyisobutyrate dehydrogenase (EC 1.1.1.31). Genes: CBW21_13970 (A0A202B7P4)
  3-hydroxy-2-methylpropanoate + NAD(+) = 2-methyl-3-oxopropanoate + NADH + H(+) [RHEA:17681]
